Ligand: CD200R1
Organism: Sus scrofa

Receptors in cell-cell communication lists:
- CD200: listed by ConnectomeDB2025; inferred from the human pair; PMID 12960329